Multi-process regulation > calcium-dependent signalling > calmodulin lysine N-methyltransferase (CaMKMT)
Manihot esculenta, MapMan bin assignment (MapMan store resource 540)

Identifier: 27.8.7
Parent bin: Multi-process regulation > calcium-dependent signalling

Genes assigned to this bin (2):
- LOC110609829 (calmodulin-lysine N-methyltransferase)
- manes.01g147000
